Photosynthesis > photophosphorylation > photosystem II > assembly > protein-folding catalyst (FKBP20-2)
Vaccinium macrocarpon, MapMan bin assignment (PLAZA 5.0)

Identifier: 1.1.1.3.26
Parent bin: Photosynthesis > photophosphorylation > photosystem II > assembly

Genes assigned to this bin (1):
- vmacro21048
